CHMP2B: predicted functional interactions
Reactome functional interaction network. Organism: Homo sapiens.

CHMP2B has a predicted functional interaction (classifier score) with CHMP1B (0.89), TMEM106B (0.90), USP8 (0.91).